# Coenzyme metabolism > chlorophyll metabolism > chlorophyll biosynthesis > protochlorophyllide oxidoreductase (POR) activities > light-dependent POR

Organism: Manihot esculenta
Source: MapMan bin assignment (MapMan store resource 540)

Genes assigned to this bin (3):
- LOC110610272 (protochlorophyllide reductase, chloroplastic)
- LOC110630037 (protochlorophyllide reductase)
- LOC110601006 (protochlorophyllide reductase, chloroplastic)

Identifier: 7.13.1.4.1
Parent bin: Coenzyme metabolism > chlorophyll metabolism > chlorophyll biosynthesis > protochlorophyllide oxidoreductase (POR) activities
